Selenocysteinyl-tRNA(Sec) biosynthesis in Paenibacillus typhae

Class: Aminoacyl-tRNA biosynthesis. Proteins placed by automatic annotation (unreviewed entries).

Sub-pathway: L-seryl-tRNA(Sec) from L-serine and tRNA(Sec)
Step 1 of 1: serine--tRNA ligase (EC 6.1.1.11). Genes: serS (SAMN05216192_1497, A0A1G9DNS1)
  tRNA(Ser) + L-serine + ATP = L-seryl-tRNA(Ser) + AMP + diphosphate + H(+) [RHEA:12292]
  tRNA(Sec) + L-serine + ATP = L-seryl-tRNA(Sec) + AMP + diphosphate + H(+) [RHEA:42580]
